# Histidine metabolism - Coprobacter fastidiosus
KEGG pathway cfas00340
Organism: Coprobacter fastidiosus (Prokaryotes > Bacteria > Bacteroidota > Coprobacter)
Projected from a reference pathway through KEGG orthologs, so not all of it need apply to this organism.
Class: Metabolism > Amino acid metabolism

## Histidine biosynthesis, PRPP => histidine (module M00026, complete in this genome)
1. 5-Phospho-alpha-D-ribose 1-diphosphate <=> 1-(5-Phospho-D-ribosyl)-ATP. 1-(5-Phospho-D-ribosyl)-ATP + Diphosphate <=> ATP + 5-Phospho-alpha-D-ribose 1-diphosphate (R01071, EC 2.4.2.17). Catalysed by ATP phosphoribosyltransferase: hisG (Cfast33896_09400).
2. 1-(5-Phospho-D-ribosyl)-ATP => Phosphoribosyl-AMP. 1-(5-Phospho-D-ribosyl)-ATP + H2O <=> Phosphoribosyl-AMP + Diphosphate (R04035, EC 3.6.1.31). Catalysed by phosphoribosyl-AMP cyclohydrolase / phosphoribosyl-ATP pyrophosphohydrolase: hisIE (Cfast33896_03340).
3. Phosphoribosyl-AMP => 5-(5-Phospho-D-ribosylaminoformimino)-1-(5-phosphoribosyl)-imidazole-4-carboxamide. Phosphoribosyl-AMP + H2O <=> 5-(5-Phospho-D-ribosylaminoformimino)-1-(5-phosphoribosyl)-imidazole-4-carboxamide (R04037, EC 3.5.4.19). Catalysed by phosphoribosyl-AMP cyclohydrolase / phosphoribosyl-ATP pyrophosphohydrolase: hisIE.
4. 5-(5-Phospho-D-ribosylaminoformimino)-1-(5-phosphoribosyl)-imidazole-4-carboxamide <=> N-(5'-Phospho-D-1'-ribulosylformimino)-5-amino-1-(5''-phospho-D-ribosyl)-4-imidazolecarboxamide (R04640, EC 5.3.1.16). Catalysed by phosphoribosylformimino-5-aminoimidazole carboxamide ribotide isomerase: hisA (Cfast33896_03320).
5. N-(5'-Phospho-D-1'-ribulosylformimino)-5-amino-1-(5''-phospho-D-ribosyl)-4-imidazolecarboxamide => D-erythro-1-(Imidazol-4-yl)glycerol 3-phosphate. N-(5'-Phospho-D-1'-ribulosylformimino)-5-amino-1-(5''-phospho-D-ribosyl)-4-imidazolecarboxamide + L-Glutamine <=> D-erythro-1-(Imidazol-4-yl)glycerol 3-phosphate + 1-(5'-Phosphoribosyl)-5-amino-4-imidazolecarboxamide + L-Glutamate (R04558, EC 4.3.2.10). Catalysed by imidazole glycerol-phosphate synthase subunit HisF: hisF (Cfast33896_03330); imidazole glycerol-phosphate synthase subunit HisH: hisH (Cfast33896_03310).
6. D-erythro-1-(Imidazol-4-yl)glycerol 3-phosphate => 3-(Imidazol-4-yl)-2-oxopropyl phosphate. D-erythro-1-(Imidazol-4-yl)glycerol 3-phosphate <=> 3-(Imidazol-4-yl)-2-oxopropyl phosphate + H2O (R03457, EC 4.2.1.19). Catalysed by imidazoleglycerol-phosphate dehydratase / histidinol-phosphatase: hisB (Cfast33896_09430).
7. 3-(Imidazol-4-yl)-2-oxopropyl phosphate <=> L-Histidinol phosphate. L-Histidinol phosphate + 2-Oxoglutarate <=> 3-(Imidazol-4-yl)-2-oxopropyl phosphate + L-Glutamate (R03243, EC 2.6.1.9). Catalysed by histidinol-phosphate aminotransferase: hisC (Cfast33896_09420).
8. L-Histidinol phosphate => L-Histidinol. L-Histidinol phosphate + H2O <=> L-Histidinol + Orthophosphate (R03013, EC 3.1.3.15). Catalysed by imidazoleglycerol-phosphate dehydratase / histidinol-phosphatase: hisB; histidinol-phosphatase (PHP family): Cfast33896_18660.
9. L-Histidinol => L-Histidinal. L-Histidinol + NAD+ <=> L-Histidinal + NADH + H+ (R03012, EC 1.1.1.23). Catalysed by histidinol dehydrogenase: hisD (Cfast33896_09410).
10. L-Histidinal => L-Histidine. L-Histidinal + H2O + NAD+ <=> L-Histidine + NADH + H+ (R01163, EC 1.1.1.23). Catalysed by histidinol dehydrogenase: hisD.

## Further reactions
Imidazole-4-acetaldehyde => Imidazole-4-acetate. Imidazole-4-acetaldehyde + NAD+ + H2O <=> Imidazole-4-acetate + NADH + H+ (R04065, EC 1.2.1.3). Catalysed by aldehyde dehydrogenase (NAD+): Cfast33896_26130.

## Modules complete in this genome
Histidine biosynthesis, PRPP => histidine (M00026)
